A KEGG organism pathway
Organism: Porphyromonas sp. oral taxon 275 (Prokaryotes > Bacteria > Bacteroidota > Porphyromonas)
Genes are placed on KEGG's reference pathway by orthology. The organism may not use every step.

## Reaction sequence 1
Step 1: Pyruvate + Thiamin diphosphate => 2-(alpha-Hydroxyethyl)thiamine diphosphate. Pyruvate + Thiamin diphosphate <=> 2-(alpha-Hydroxyethyl)thiamine diphosphate + CO2 (R00014, EC 1.2.4.1). Catalysed by pyruvate dehydrogenase E1 component subunit alpha: J4862_03635; pyruvate dehydrogenase E1 component subunit beta: J4862_03640.
Step 2: 2-(alpha-Hydroxyethyl)thiamine diphosphate + Enzyme N6-(lipoyl)lysine <=> [Dihydrolipoyllysine-residue acetyltransferase] S-acetyldihydrolipoyllysine + Thiamin diphosphate (R03270, EC 1.2.4.1). Catalysed by pyruvate dehydrogenase E1 component subunit alpha: J4862_03635; pyruvate dehydrogenase E1 component subunit beta: J4862_03640.
Step 3: [Dihydrolipoyllysine-residue acetyltransferase] S-acetyldihydrolipoyllysine <=> Acetyl-CoA + Enzyme N6-(dihydrolipoyl)lysine. Acetyl-CoA + Enzyme N6-(dihydrolipoyl)lysine <=> CoA + [Dihydrolipoyllysine-residue acetyltransferase] S-acetyldihydrolipoyllysine (R02569, EC 2.3.1.12). Catalysed by pyruvate dehydrogenase E2 component (dihydrolipoyllysine-residue acetyltransferase): J4862_03645.
- Alternative to steps 1-3: Pyruvate => Acetyl-CoA. Pyruvate + CoA + NAD+ <=> Acetyl-CoA + CO2 + NADH + H+ (R00209, EC 1.2.1.104). Catalysed by pyruvate dehydrogenase E1 component subunit alpha: J4862_03635; pyruvate dehydrogenase E1 component subunit beta: J4862_03640; dihydrolipoyl dehydrogenase: lpdA (J4862_03650), lpdA (J4862_04190); pyruvate dehydrogenase E2 component (dihydrolipoyllysine-residue acetyltransferase): J4862_03645. Alternatively: 2 Reduced ferredoxin + Acetyl-CoA + CO2 + 2 H+ <=> 2 Oxidized ferredoxin + Pyruvate + CoA (R01196, EC 1.2.7.11). Catalysed by 2-oxoglutarate/2-oxoacid ferredoxin oxidoreductase subunit alpha: J4862_02745; 2-oxoglutarate/2-oxoacid ferredoxin oxidoreductase subunit beta: J4862_02750.
Step 4: Enzyme N6-(dihydrolipoyl)lysine <=> Enzyme N6-(lipoyl)lysine. Enzyme N6-(dihydrolipoyl)lysine + NAD+ <=> Enzyme N6-(lipoyl)lysine + NADH + H+ (R07618, EC 1.8.1.4). Catalysed by dihydrolipoyl dehydrogenase: lpdA.

## Reaction sequence 2 (genes listed for only part of it)
Step 1: 2-Oxoglutarate + Enzyme N6-(lipoyl)lysine => [Dihydrolipoyllysine-residue succinyltransferase] S-succinyldihydrolipoyllysine. Reaction R00621 then R03316 or R01700. No gene is listed for this step.
Step 2: [Dihydrolipoyllysine-residue succinyltransferase] S-succinyldihydrolipoyllysine <=> Succinyl-CoA + Enzyme N6-(dihydrolipoyl)lysine. Succinyl-CoA + Enzyme N6-(dihydrolipoyl)lysine <=> CoA + [Dihydrolipoyllysine-residue succinyltransferase] S-succinyldihydrolipoyllysine (R02570, EC 2.3.1.61). Catalysed by 2-oxoglutarate dehydrogenase E2 component (dihydrolipoamide succinyltransferase): J4862_04185.
Step 3: Enzyme N6-(dihydrolipoyl)lysine <=> Enzyme N6-(lipoyl)lysine. Reaction R07618 (lpdA), as in step 4 of reaction sequence 1.
- Alternative to steps 1-2: 2-Oxoglutarate <=> Succinyl-CoA. 2 Reduced ferredoxin + Succinyl-CoA + CO2 + 2 H+ <=> 2 Oxidized ferredoxin + 2-Oxoglutarate + CoA (R01197, EC 1.2.7.11, 1.2.7.3). Catalysed by 2-oxoglutarate/2-oxoacid ferredoxin oxidoreductase subunit alpha: J4862_02745; 2-oxoglutarate/2-oxoacid ferredoxin oxidoreductase subunit beta: J4862_02750.
Step 4: Succinyl-CoA <=> Succinate. Reaction R00405 or R00432 or R00727 or R10343. No gene is listed for this step.
Step 5: Succinate <=> Fumarate. Quinone + Succinate <=> Hydroquinone + Fumarate (R02164, EC 1.3.5.1). Catalysed by succinate dehydrogenase flavoprotein subunit: J4862_01220; succinate dehydrogenase iron-sulfur subunit: J4862_01225; succinate dehydrogenase cytochrome b subunit: J4862_01215.
Step 6: Fumarate <=> (S)-Malate. (S)-Malate <=> Fumarate + H2O (R01082, EC 4.2.1.2). Catalysed by fumarate hydratase, class II: fumC (J4862_04465).
Step 7: (S)-Malate <=> Oxaloacetate. (S)-Malate + NAD+ <=> Oxaloacetate + NADH + H+ (R00342, EC 1.1.1.37). Catalysed by malate dehydrogenase: J4862_03170.

## Further reactions
- Pyruvate => Oxaloacetate. ATP + Pyruvate + HCO3- <=> ADP + Orthophosphate + Oxaloacetate (R00344, EC 6.4.1.1). Catalysed by pyruvate carboxylase subunit B: J4862_07965.

## Compounds on the reference map, across all species
Pyruvate; Acetyl-CoA; 2-Oxoglutarate; Oxaloacetate; Succinate; Thiamin diphosphate; Phosphoenolpyruvate; Succinyl-CoA; Fumarate; (S)-Malate; Citrate; Isocitrate; cis-Aconitate; 2-(alpha-Hydroxyethyl)thiamine diphosphate; Oxalosuccinate; 3-Carboxy-1-hydroxypropyl-ThPP; Enzyme N6-(lipoyl)lysine; Enzyme N6-(dihydrolipoyl)lysine; [Dihydrolipoyllysine-residue succinyltransferase] S-succinyldihydrolipoyllysine; [Dihydrolipoyllysine-residue acetyltransferase] S-acetyldihydrolipoyllysine

The pathway described above: Citrate cycle (TCA cycle) - Porphyromonas sp. oral taxon 275
KEGG pathway porp00020
Class: Metabolism > Carbohydrate metabolism

The citrate cycle (TCA cycle, Krebs cycle) is an important aerobic pathway for the final steps of the oxidation of carbohydrates and fatty acids. The cycle starts with acetyl-CoA, the activated form of acetate, derived from glycolysis and pyruvate oxidation for carbohydrates and from beta oxidation of fatty acids. The two-carbon acetyl group in acetyl-CoA is transferred to the four-carbon compound of oxaloacetate to form the six-carbon compound of citrate. In a series of reactions two carbons in citrate are oxidized to CO2 and the reaction pathway supplies NADH for use in the oxidative phosphorylation and other metabolic processes. The pathway also supplies important precursor metabolites including 2-oxoglutarate. At the end of the cycle the remaining four-carbon part is transformed back to oxaloacetate. According to the genome sequence data, many organisms seem to lack genes for the full cycle, but contain genes for specific segments.

## Modules complete in this genome
- Pyruvate oxidation, pyruvate => acetyl-CoA (M00307)

## Related pathways
- Glycolysis / Gluconeogenesis; Fatty acid biosynthesis; Oxidative phosphorylation; Arginine biosynthesis; Alanine, aspartate and glutamate metabolism; Valine, leucine and isoleucine degradation; D-Amino acid metabolism; Glyoxylate and dicarboxylate metabolism
